Organism: Rattus norvegicus (translated from human by orthology)

Regulation collected from pathway and interaction resources:
1. Trim71 (E3 ubiquitin-protein ligase TRIM71) inhibits [this gene product] [HINT, SIGNOR; PMID 24602972, 33961781]
2. Prkcb (Protein kinase C beta type) acts on [this gene product] [PhosphoSite, REACH, Sparser; PMID 33107691]
3. Signalling regulators without a cited paper, each activates [this gene product]: Max, Myc [Wang]
4. Dach1 induces transcription of [this gene product] [NTNU.Curated; PMID 20937839]
5. Tbp induces transcription of [this gene product] [ExTRI, ReMap, SIGNOR, TRRUST, DoRothEA confidence A; PMID 23494474]

Target: Lin28b
Identifier: D3ZIK1